Fatty acid beta-oxidation in Marinomonas communis

Class: Lipid metabolism. Proteins placed by automatic annotation (unreviewed entries).

Member: acetyl-CoA C-acyltransferase (EC 2.3.1.16). Genes: fadA (C8D85_2882, A0A4R6X4X8)
  an acyl-CoA + acetyl-CoA = a 3-oxoacyl-CoA + CoA [RHEA:21564]
Member: 3-hydroxyacyl-CoA dehydrogenase (EC 1.1.1.35). Genes: C8D85_2881 (A0A4R6WZQ1)
  a (3S)-3-hydroxyacyl-CoA + NAD(+) = a 3-oxoacyl-CoA + NADH + H(+) [RHEA:22432]
